Coenzyme F420 biosynthesis in Kibdelosporangium aridum

Class: Cofactor biosynthesis. Proteins placed by automatic annotation (unreviewed entries).

Member: phosphoenolpyruvate guanylyltransferase (EC 2.7.7.105). Genes: fbiD (SAMN05661093_06673, A0A1W2FH72)
  phosphoenolpyruvate + GTP + H(+) = enolpyruvoyl-2-diphospho-5'-guanosine + diphosphate [RHEA:30519]
